Nitrogen metabolism in Pomacea canaliculata

Class: Energy metabolism. Proteins placed by automatic annotation (unreviewed entries).

Member: glutamate synthase (NADH) (EC 1.4.1.14). Genes: C0Q70_11061 (A0A2T7P4Z9)
  2 L-glutamate + NAD(+) = L-glutamine + 2-oxoglutarate + NADH + H(+) [RHEA:13753]
